Lipoic acid metabolism - Citrobacter enshiensis
KEGG pathway cens00785
Organism: Citrobacter enshiensis (Prokaryotes > Bacteria > Enterobacteria > Citrobacter)
Genes are placed on KEGG's reference pathway by orthology. The organism may not use every step.
Class: Metabolism > Metabolism of cofactors and vitamins

Pyruvate oxidation, pyruvate => acetyl-CoA (module M00307, complete in this genome):
(1) Pyruvate + Thiamin diphosphate => 2-(alpha-Hydroxyethyl)thiamine diphosphate. Pyruvate + Thiamin diphosphate <=> 2-(alpha-Hydroxyethyl)thiamine diphosphate + CO2 (R00014, EC 1.2.4.1). Catalysed by pyruvate dehydrogenase E1 component: aceE (P2W74_18970).
(2) 2-(alpha-Hydroxyethyl)thiamine diphosphate + Enzyme N6-(lipoyl)lysine <=> [Dihydrolipoyllysine-residue acetyltransferase] S-acetyldihydrolipoyllysine + Thiamin diphosphate (R03270, EC 1.2.4.1). Catalysed by pyruvate dehydrogenase E1 component: aceE.
(3) [Dihydrolipoyllysine-residue acetyltransferase] S-acetyldihydrolipoyllysine => Acetyl-CoA + Enzyme N6-(dihydrolipoyl)lysine. Acetyl-CoA + Enzyme N6-(dihydrolipoyl)lysine <=> CoA + [Dihydrolipoyllysine-residue acetyltransferase] S-acetyldihydrolipoyllysine (R02569, EC 2.3.1.12). Catalysed by pyruvate dehydrogenase E2 component (dihydrolipoyllysine-residue acetyltransferase): aceF (P2W74_18965).
Alternative to steps 1-3: Pyruvate => Acetyl-CoA. Pyruvate + CoA + NAD+ <=> Acetyl-CoA + CO2 + NADH + H+ (R00209, EC 1.2.1.104). Catalysed by pyruvate dehydrogenase E1 component: aceE; dihydrolipoyl dehydrogenase: lpdA (P2W74_18960), lpdA (P2W74_21460); pyruvate dehydrogenase E2 component (dihydrolipoyllysine-residue acetyltransferase): aceF. Alternatively: 2 Reduced ferredoxin + Acetyl-CoA + CO2 + 2 H+ <=> 2 Oxidized ferredoxin + Pyruvate + CoA (R01196, EC 1.2.7.1). Catalysed by pyruvate-ferredoxin/flavodoxin oxidoreductase: nifJ (P2W74_11500). Alternatively: Pyruvate + CoA + Oxidized flavodoxin <=> Acetyl-CoA + CO2 + Reduced flavodoxin (R10866, EC 1.2.8.1). Catalysed by pyruvate-ferredoxin/flavodoxin oxidoreductase: nifJ.
(4) Enzyme N6-(dihydrolipoyl)lysine <=> Enzyme N6-(lipoyl)lysine. Enzyme N6-(dihydrolipoyl)lysine + NAD+ <=> Enzyme N6-(lipoyl)lysine + NADH + H+ (R07618, EC 1.8.1.4). Catalysed by dihydrolipoyl dehydrogenase: lpdA.

Lipoic acid biosynthesis, plants and bacteria, octanoyl-ACP => dihydrolipoyl-E2/H (module M00881, complete in this genome):
(1) Octanoyl-[acp] => [Lipoyl-carrier protein E2]-N6-octanoyl-L-lysine. Octanoyl-[acp] + Lipoyl-carrier protein E2 <=> [Lipoyl-carrier protein E2]-N6-octanoyl-L-lysine + Acyl-carrier protein (R12427, EC 2.3.1.181). Catalysed by lipoyl(octanoyl) transferase: lipB (P2W74_16385).
(2) [Lipoyl-carrier protein E2]-N6-octanoyl-L-lysine => Enzyme N6-(dihydrolipoyl)lysine. [Lipoyl-carrier protein E2]-N6-octanoyl-L-lysine + [Fe-S] cluster scaffold protein carrying a [4Fe-4S]2+ cluster + 2 S-Adenosyl-L-methionine + 2 Reduced [2Fe-2S] ferredoxin + 8 H+ <=> Enzyme N6-(dihydrolipoyl)lysine + [Fe-S] cluster scaffold protein + 2 Hydrogen sulfide + 4 Fe2+ + 2 L-Methionine + 2 5'-Deoxyadenosine + 2 Oxidized [2Fe-2S] ferredoxin (R12423, EC 2.8.1.8). Catalysed by lipoyl synthase: lipA (P2W74_16395).
(3) From the substrate of step 1: Octanoyl-[acp] => [Glycine cleavage system H]-N6-octanoyl-L-lysine. Octanoyl-[acp] + Glycine cleavage system H <=> [Glycine cleavage system H]-N6-octanoyl-L-lysine + Acyl-carrier protein (R12428, EC 2.3.1.181). Catalysed by lipoyl(octanoyl) transferase: lipB.
(4) [Glycine cleavage system H]-N6-octanoyl-L-lysine => Dihydrolipoylprotein. [Glycine cleavage system H]-N6-octanoyl-L-lysine + [Fe-S] cluster scaffold protein carrying a [4Fe-4S]2+ cluster + 2 S-Adenosyl-L-methionine + 2 Reduced [2Fe-2S] ferredoxin + 8 H+ <=> Dihydrolipoylprotein + [Fe-S] cluster scaffold protein + 2 Hydrogen sulfide + 4 Fe2+ + 2 L-Methionine + 2 5'-Deoxyadenosine + 2 Oxidized [2Fe-2S] ferredoxin (R12424, EC 2.8.1.8). Catalysed by lipoyl synthase: lipA.

Glycine cleavage system (module M00621, complete in this genome):
(1) Glycine + Lipoylprotein <=> [Protein]-S8-aminomethyldihydrolipoyllysine + CO2 (R03425, EC 1.4.4.2). Catalysed by glycine cleavage system P protein (glycine dehydrogenase): gcvP (P2W74_03925).
(2) [Protein]-S8-aminomethyldihydrolipoyllysine + Tetrahydrofolate <=> Dihydrolipoylprotein + 5,10-Methylenetetrahydrofolate + Ammonia (R04125, EC 2.1.2.10). Catalysed by glycine cleavage system T protein (aminomethyltransferase): gcvT (P2W74_03915).
(3) Dihydrolipoylprotein <=> Lipoylprotein. Dihydrolipoylprotein + NAD+ <=> Lipoylprotein + NADH + H+ (R03815, EC 1.8.1.4). Catalysed by dihydrolipoyl dehydrogenase: lpdA.
(4) From the substrate of step 2: Glycine + Tetrahydrofolate => Ammonia + 5,10-Methylenetetrahydrofolate. Glycine + Tetrahydrofolate + NAD+ <=> 5,10-Methylenetetrahydrofolate + Ammonia + CO2 + NADH + H+ (R01221, EC 1.4.1.27). Catalysed by glycine cleavage system P protein (glycine dehydrogenase): gcvP; dihydrolipoyl dehydrogenase: lpdA; glycine cleavage system T protein (aminomethyltransferase): gcvT; glycine cleavage system H protein: gcvH (P2W74_03920).

Further reactions:
2-Oxoglutarate + Thiamin diphosphate => 3-Carboxy-1-hydroxypropyl-ThPP. 2-Oxoglutarate + Thiamin diphosphate <=> 3-Carboxy-1-hydroxypropyl-ThPP + CO2 (R00621, EC 1.2.4.2). Catalysed by 2-oxoglutarate dehydrogenase E1 component: sucA (P2W74_15985), P2W74_21470.
3-Carboxy-1-hydroxypropyl-ThPP + Enzyme N6-(lipoyl)lysine <=> [Dihydrolipoyllysine-residue succinyltransferase] S-succinyldihydrolipoyllysine + Thiamin diphosphate (R03316, EC 1.2.4.2). Catalysed by 2-oxoglutarate dehydrogenase E1 component: sucA, P2W74_21470.
[Dihydrolipoyllysine-residue succinyltransferase] S-glutaryldihydrolipoyllysine => Enzyme N6-(dihydrolipoyl)lysine + Glutaryl-CoA. Glutaryl-CoA + Enzyme N6-(dihydrolipoyl)lysine <=> CoA + [Dihydrolipoyllysine-residue succinyltransferase] S-glutaryldihydrolipoyllysine (R02571, EC 2.3.1.61). Catalysed by 2-oxoglutarate dehydrogenase E2 component (dihydrolipoamide succinyltransferase): odhB (P2W74_15980), odhB (P2W74_21465).
[Dihydrolipoyllysine-residue succinyltransferase] S-succinyldihydrolipoyllysine => Succinyl-CoA + Enzyme N6-(dihydrolipoyl)lysine. Succinyl-CoA + Enzyme N6-(dihydrolipoyl)lysine <=> CoA + [Dihydrolipoyllysine-residue succinyltransferase] S-succinyldihydrolipoyllysine (R02570, EC 2.3.1.61). Catalysed by 2-oxoglutarate dehydrogenase E2 component (dihydrolipoamide succinyltransferase): odhB.

Modules complete in this genome:
Glycine cleavage system (M00621)
Pyruvate oxidation, pyruvate => acetyl-CoA (M00307)
Lipoic acid biosynthesis, plants and bacteria, octanoyl-ACP => dihydrolipoyl-E2/H (M00881)
